MapMan bin: Coenzyme metabolism > tetrapyrrol biosynthesis > 5-aminolevulinic acid formation
Species: Arabidopsis thaliana
Database: MapMan bin assignment (Mercator4 X4, Ensembl Plants 39)
Identifier: 7.12.1
Parent bin: Coenzyme metabolism > tetrapyrrol biosynthesis
Child terms with annotated genes: Coenzyme metabolism > tetrapyrrol biosynthesis > 5-aminolevulinic acid formation > glutamyl-tRNA reductase (2); Coenzyme metabolism > tetrapyrrol biosynthesis > 5-aminolevulinic acid formation > glutamyl-tRNA reductase regulator protein (FLU) (1); Coenzyme metabolism > tetrapyrrol biosynthesis > 5-aminolevulinic acid formation > glutamate-1-semialdehyde-2,1-aminomutase (1)

Coenzyme metabolism > tetrapyrrol biosynthesis > 5-aminolevulinic acid formation > glutamyl-tRNA reductase (2):
HEMA2, HEMA3

Coenzyme metabolism > tetrapyrrol biosynthesis > 5-aminolevulinic acid formation > glutamyl-tRNA reductase regulator protein (FLU) (1):
FLU

Coenzyme metabolism > tetrapyrrol biosynthesis > 5-aminolevulinic acid formation > glutamate-1-semialdehyde-2,1-aminomutase (1):
- GSA1 (glutamate-1-semialdehyde-2,1-aminomutase)
